Proteasome - Microtus oregoni (creeping vole)
KEGG pathway morg03050
Organism: Microtus oregoni (creeping vole) (Eukaryotes > Animals > Mammals > Rodents)
Genes are placed on KEGG's reference pathway by orthology. The organism may not use every step.
Class: Genetic Information Processing > Folding, sorting and degradation

The proteasome is a protein-destroying apparatus involved in many essential cellular functions, such as regulation of cell cycle, cell differentiation, signal transduction pathways, antigen processing for appropriate immune responses, stress signaling, inflammatory responses, and apoptosis. It is capable of degrading a variety of cellular proteins in a rapid and timely fashion and most substrate proteins are modified by ubiquitin before their degradation by the proteasome. The proteasome is a large protein complex consisting of a proteolytic core called the 20S particle and ancillary factors that regulate its activity in various ways. The most common form is the 26S proteasome containing one 20S core particle and two 19S regulatory particles that enable the proteasome to degrade ubiquitinated proteins by an ATP-dependent mechanism. Another form is the immunoproteasome containing two 11S regulatory particles, PA28 alpha and PA28 beta, which are induced by interferon gamma under the conditions of intensified immune response. Other regulatory particles include PA28 gamma and PA200. Although PA28 gamma also belongs to a family of activators of the 20S proteasome, it is localized within the nucleus and forms a homoheptamer. PA28 gamma has been implicated in the regulation of cell cycle progression and apoptosis. PA200 has been identified as a large nuclear protein that stimulates proteasomal hydrolysis of peptides.

[Genes]
* Psma2 (121432751): proteasome subunit alpha type-2 [K02726; EC 3.4.25.1]
* Psmd14 (121433293): 26S proteasome non-ATPase regulatory subunit 14 [K03030]
* Psmc1 (121434480): 26S proteasome regulatory subunit 4 [K03062]
* 121434726: 26S proteasome regulatory subunit T1 [K03061]
* Psmb11 (121434849): proteasome subunit beta type-11 [K11598; EC 3.4.25.1]
* Psme2 (121434951): proteasome activator complex subunit 2 [K06697]
* Psmb5 (121434997): proteasome subunit beta type-5 [K02737; EC 3.4.25.1]
* 121435032: proteasome activator subunit 1 (PA28 alpha) [K06696]
* Psme1 (121435112): proteasome activator complex subunit 1 [K06696]
* Psmc6 (121435140): 26S proteasome regulatory subunit 10B [K03064]
* Psmb8 (121435282): proteasome subunit beta type-8 [K02740; EC 3.4.25.1]
* Psmb9 (121435315): proteasome subunit beta type-9 [K02741; EC 3.4.25.1]
* Psmc5 (121436184): 26S proteasome regulatory subunit 8 [K03066]
* Psmd12 (121436267): 26S proteasome non-ATPase regulatory subunit 12 [K03035]
* Psmc3 (121437637): 26S proteasome regulatory subunit 6A [K03065]
* 121437836: 26S proteasome regulatory subunit N10 [K03029]
* 121438002: 20S proteasome subunit beta 7 [K02736; EC 3.4.25.1]
* 121438020: 20S proteasome subunit beta 3 [K02735; EC 3.4.25.1]
* Psma4 (121438357): proteasome subunit alpha type-4 [K02728; EC 3.4.25.1]
* 121439032: 26S proteasome regulatory subunit T2 [K03062]
* 121439600: 20S proteasome subunit beta 5 [K02737; EC 3.4.25.1]
* 121439744: proteasome activator subunit 1 (PA28 alpha) [K06696]
* 121440539: 20S proteasome subunit beta 6 [K02732; EC 3.4.25.1]
* Adrm1 (121440800): proteasomal ubiquitin receptor ADRM1 isoform X1 [K06691]
* Psma7 (121440802): proteasome subunit alpha type-7 [K02731; EC 3.4.25.1]
* 121442459: 20S proteasome subunit beta 3 [K02735; EC 3.4.25.1]
* Psme3 (121442488): proteasome activator complex subunit 3 [K06698]
* 121442497: 26S proteasome regulatory subunit N3 [K03033]
* 121443070: proteasome subunit alpha type-8-like isoform X1 [K02731; EC 3.4.25.1]
* 121443166: proteasome subunit alpha type-8 [K02731; EC 3.4.25.1]
* Psmd9 (121444166): 26S proteasome non-ATPase regulatory subunit 9 [K06693]
* 121444975: 20S proteasome subunit beta 3 [K02735; EC 3.4.25.1]
* Psmd1 (121447132): 26S proteasome non-ATPase regulatory subunit 1 [K03032]
* Psmb10 (121447298): proteasome subunit beta type-10 [K02733; EC 3.4.25.1]
* Psmd7 (121447595): 26S proteasome non-ATPase regulatory subunit 7 [K03038]
* Psmb2 (121448409): proteasome subunit beta type-2 [K02734; EC 3.4.25.1]
* Psmc4 (121449345): 26S proteasome regulatory subunit 6B [K03063]
* Psmd8 (121449470): 26S proteasome non-ATPase regulatory subunit 8 [K03031]
* 121450463: 26S proteasome regulatory subunit N10 [K03029]
* 121450882: 20S proteasome subunit beta 7 [K02736; EC 3.4.25.1]
* Psma6 (121452326): proteasome subunit alpha type-6 [K02730; EC 3.4.25.1]
* Psma3 (121452345): proteasome subunit alpha type-3 [K02727; EC 3.4.25.1]
* Psma5 (121452594): proteasome subunit alpha type-5 [K02729; EC 3.4.25.1]
* 121453636: proteasome subunit alpha type-8 [K02731; EC 3.4.25.1]
* 121454266: proteasome subunit alpha type-1-like [K02725; EC 3.4.25.1]
* Psmd6 (121455154): 26S proteasome non-ATPase regulatory subunit 6 [K03037]
* 121455247: 20S proteasome subunit beta 4 [K02734; EC 3.4.25.1]
* 121455897: 20S proteasome subunit alpha 2 [K02726; EC 3.4.25.1]
* Ifng (121456003): interferon gamma [K04687]
* Psmb6 (121456544): proteasome subunit beta type-6 [K02738; EC 3.4.25.1]
* Psmd11 (121456681): 26S proteasome non-ATPase regulatory subunit 11 [K03036]
* Psmb3 (121456729): proteasome subunit beta type-3 [K02735; EC 3.4.25.1]
* 121457080: 26S proteasome regulatory subunit N3 [K03033]
* Psma1 (121457771): proteasome subunit alpha type-1 [K02725; EC 3.4.25.1]
* Psmd13 (121458035): 26S proteasome non-ATPase regulatory subunit 13 [K03039]
* 121458480: proteasome activator subunit 1 (PA28 alpha) [K06696]
* Psmc2 (121458903): 26S proteasome regulatory subunit 7 [K03061]
* Psme4 (121459314): proteasome activator complex subunit 4 [K06699]
* 121459573: proteasome subunit alpha type-7-like [K02731; EC 3.4.25.1]
* Psmf1 (121460059): proteasome inhibitor PI31 subunit [K06700]
* 121461454: proteasome maturation protein [K11599]
* 121462585: 20S proteasome subunit beta 2 [K02739; EC 3.4.25.1]
* Psmb7 (121462592): proteasome subunit beta type-7 [K02739; EC 3.4.25.1]
* Psmd2 (121465086): 26S proteasome non-ATPase regulatory subunit 2 [K03028]
* Pomp (121465118): proteasome maturation protein [K11599]
* Psmb1 (121466524): proteasome subunit beta type-1 [K02732; EC 3.4.25.1]

[Related pathways]
* Ubiquitin mediated proteolysis
